One subsystem of EMBL GEMs Neisseria wadsworthii 9715, a genome-scale metabolic model of Neisseria wadsworthii 9715: 9 reactions and 9 genes.
The model file names no subsystems; reactions are grouped by the subsystem or pathway that their identifiers have in BiGG, VMH, KEGG or MetaCyc, so a group may be only a fragment of its pathway.

- Acetate + ATP ⇌ Acetyl phosphate + ADP in the cytosol. Acetate kinase (EC 2.7.2.15), encoded by WP_009116933.1 or WP_009117106.1.
- Acetyl-CoA + Phosphate ⇌ Acetyl phosphate + Coenzyme A in the cytosol. Phosphotransacetylase (EC 2.3.1.8), encoded by WP_009116493.1.
- D-Lactate + Nicotinamide adenine dinucleotide ⇌ H+ + Nicotinamide adenine dinucleotide - reduced + Pyruvate in the cytosol. D-lactate dehydrogenase (EC 1.1.1.28), encoded by WP_009117319.1.
- H+ + Oxaloacetate → CO2 + Pyruvate in the cytosol. Oxaloacetate decarboxylase (EC 4.1.1.3), encoded by WP_009115909.1.
- Acetate + Succinyl-CoA ⇌ Acetyl-CoA + Succinate in the cytosol. Succinyl-CoA:acetate CoA transferase (EC 2.8.3.18), encoded by WP_009116572.1.
- Acetaldehyde + Coenzyme A + Nicotinamide adenine dinucleotide ⇌ Acetyl-CoA + H+ + Nicotinamide adenine dinucleotide - reduced in the cytosol. Acetaldehyde dehydrogenase (acetylating) (EC 1.2.1.10), encoded by WP_009115688.1 or WP_009117668.1.
- Acetyl-CoA + 2 H+ + 2 Nicotinamide adenine dinucleotide - reduced → Coenzyme A + Ethanol + 2 Nicotinamide adenine dinucleotide in the cytosol. Acetaldehyde dehydrogenase, encoded by WP_009117668.1.
- Ethanol + Nicotinamide adenine dinucleotide ⇌ Acetaldehyde + H+ + Nicotinamide adenine dinucleotide - reduced in the cytosol. Alcohol dehydrogenase (ethanol) (EC 1.1.1.71), encoded by WP_009117387.1 or WP_009117668.1.
- Acetaldehyde + H+ + Nicotinamide adenine dinucleotide - reduced → Ethanol + Nicotinamide adenine dinucleotide in the cytosol. Alcohol dehydrogenase  reverse rxn  acetaldehyde   ethanol (EC 1.1.1.71), encoded by WP_009117387.1.

Subsystem: Pyruvate metabolism